UMP biosynthesis via salvage pathway in Sphaerisporangium siamense

Class: Pyrimidine metabolism. Proteins placed by automatic annotation (unreviewed entries).

Sub-pathway: UMP from uracil
Step 1 of 1: uracil phosphoribosyltransferase (EC 2.4.2.9). Genes: upp (BJ982_001400, A0A7W7D4B0)
  UMP + diphosphate = 5-phospho-alpha-D-ribose 1-diphosphate + uracil [RHEA:13017]
